oxidized GTP and dGTP detoxification

Organism: Chromochloris zofingiensis
Source: CzofingiensisCyc enzyme list, placed on PMN pathways by enzyme name (computationally predicted pathway/genome database)

Identifier: PWY-6502
Synonyms: oxidized GTP and dGTP detoxification I; oxidized guanosine triphosphate and deoxyguanosine triphosphate detoxification I; 8-oxo-7,8-dihydro-guanosine-triphosphate and 8-oxo-7,8-dihydro-deoxyguanosine-triphosphate I
Pathway class: Metabolic Clusters; 8-oxo-GTP and 8-oxo-dGTP Detoxification
Evidence in the reference record: experimental

Summary (from the reference record of this pathway):
General background Maintenance of genomic and transcriptomic integrity is a vital goal of all organisms. Cells are often subjected to reactive oxygen species (ROS), such as hydroxyl radical, that can arise from due to oxidative stress, ionizing radiation, and certain aspects of normal cellular metabolism. These ROS can modify nucletide bases and cause problems during DNA replication and RNA transcription. This damage can occur on free nucleotides or in the context of DNA or RNA macromolecules. Organisms have evolved several strategies for trying to combat the damage that can be caused by oxidative stress, including this pathway that is involved in eliminating a source of potentially mutagenic nucleotides before they can be used for DNA replication or mRNA transcription. Oxidation of the free GTP and dGTP can occur spontaneously in cells when a hydroxyl radical attacks the C8 position of the purine base guanine [PMID 16863995]. If the 8-oxo-7,8-dihydro-2'-dGTP is incorporated into DNA, it can mispair with a C or an A and lead to G:C ->T:A or A:T -> C:G transversions respectively, although the A:T to C:G transversion seems to be more common in vivo ([PMID 1309939]). Similarly, an 8-oxo-7,8-dihydro-2'-GTP can be incorrectly incorporated opposite an adenosine residue during RNA transcription [PMID 17804481]. To prevent these errors, a Nudix hydrolase acts to remove a pyrophophate group from the oxidized nucelotides, thus, rendering them incompetent for incorporation into DNA or RNA. It is important to note that there is evidence from humans that 8-oxo-7,8-dihydro-2'-dGMP cannot be re-phosphorylated by the guanylate kinase enzyme [PMID 7819228]. Oxidized (d)GTP appears to be a potentially major source of genetic lesions. Both mutant E.coli and eukaryotes show marked increases in DNA and RNA errors when this pathway is blocked. And the errors caused by the failure of this pathway may be linked to cancer and other DNA-damage related diseases [PMID 1309939, 17804481]. About this pathway The ROS-induced steps shown in this pathway occur spontaneously. The subsequent de-toxification of the damaged free nucleotides is carried out by the members of the Nudix family of hydrolases. MutT from E.coli was the first characterized protein shown to have this protective pyrophosphatase activity [PMID 9311918]. Homologs of this protein have been functionally characterized in species as distantly related as humans [PMID 1332067], the yeast S. cerevisiae [PMID 15475388], and Arabidopsis plants [PMID 15878881, 17804481] suggesting that this is a widely conserved pathway for preventing genomic and transcriptomic errors in the presence of ROS. In humans, 8-oxo-dGMP is further degraded to 8-oxo-deoxyguanosine which can exit through the cell membrane, and end up in the urine where it is used as a diagnostic measurement of oxidative stress [PMID 7819228]. It is unclear what downstream steps are used to remove or recycle 8-oxo-GMP or 8-oxo-dGMP in other organisms.

Reactions in order:
1. GTP + 2 hydroxyl radical => 8-oxo-GTP + H2O (RXN-11409; spontaneous)
2. 8-oxo-GTP + H2O => H+ + 8-oxo-GMP + diphosphate (EC 3.6.1.55; RXN-11397)
   no enzyme is linked to this step in the database
3. dGTP + 2 hydroxyl radical => 8-oxo-dGTP + H2O (RXN-11410; spontaneous)
4. 8-oxo-dGTP + H2O => H+ + 8-oxo-dGMP + diphosphate (EC 3.6.1.55; RXN-11396)
   enzyme: 8-oxo-dGTP diphosphatase, encoded by Cz12g22080

Genes (1): Cz12g22080
